A KEGG organism pathway
Organism: Panacibacter ginsenosidivorans (Prokaryotes > Bacteria > Bacteroidota > Panacibacter)
Derived from the reference map by orthology, which does not show that the pathway is active here.

Reactions:
2-Chloroethanol => Chloroacetaldehyde. 2-Chloroethanol + 2 Ferricytochrome c <=> Chloroacetaldehyde + 2 Ferrocytochrome c + 2 H+ (R05285, EC 1.1.2.8). Catalysed by alcohol dehydrogenase (cytochrome c): FRZ67_04620.
Chloroacetaldehyde => Chloroacetic acid. Chloroacetaldehyde + NAD+ + H2O <=> Chloroacetic acid + NADH + H+ (R05286, EC 1.2.1.3). Catalysed by aldehyde dehydrogenase (NAD+): FRZ67_10055.
Chloroacetic acid => Glycolate. Chloroacetic acid + H2O <=> Glycolate + Hydrochloric acid (R05287, EC 3.8.1.2). Catalysed by 2-haloacid dehalogenase: FRZ67_10000.
trans-3-Chloro-2-propene-1-ol => trans-3-Chloroallyl aldehyde. trans-3-Chloro-2-propene-1-ol + NAD+ <=> trans-3-Chloroallyl aldehyde + NADH + H+ (R05233, EC 1.1.1.1). Catalysed by alcohol dehydrogenase, propanol-preferring: FRZ67_00095.
trans-3-Chloroallyl aldehyde => trans-3-Chloroacrylic acid. trans-3-Chloroallyl aldehyde + H2O <=> trans-3-Chloroacrylic acid + 2 H+ (R05237, EC 1.2.1.3). Catalysed by aldehyde dehydrogenase (NAD+): FRZ67_10055.
cis-3-Chloro-2-propene-1-ol => cis-3-Chloroallyl aldehyde. cis-3-Chloro-2-propene-1-ol + NAD+ <=> cis-3-Chloroallyl aldehyde + NADH + H+ (R05234, EC 1.1.1.1). Catalysed by alcohol dehydrogenase, propanol-preferring: FRZ67_00095.
cis-3-Chloroallyl aldehyde => cis-3-Chloroacrylic acid. cis-3-Chloroallyl aldehyde + H2O <=> cis-3-Chloroacrylic acid + 2 H+ (R05238, EC 1.2.1.3). Catalysed by aldehyde dehydrogenase (NAD+): FRZ67_10055.

This pathway is Chloroalkane and chloroalkene degradation - Panacibacter ginsenosidivorans.
KEGG pathway pgin00625
Class: Metabolism > Xenobiotics biodegradation and metabolism
